L-isoleucine biosynthesis in Flavobacterium pallidum

Class: Amino-acid biosynthesis. Proteins placed by automatic annotation (unreviewed entries).

Sub-pathway: L-isoleucine from 2-oxobutanoate
Step 4 of 4: branched-chain-amino-acid transaminase (EC 2.6.1.42). Genes: HYN49_10880 (A0A2S1SIW9)
  L-isoleucine + 2-oxoglutarate = (S)-3-methyl-2-oxopentanoate + L-glutamate [RHEA:24801]
  L-leucine + 2-oxoglutarate = 4-methyl-2-oxopentanoate + L-glutamate [RHEA:18321]
  L-valine + 2-oxoglutarate = 3-methyl-2-oxobutanoate + L-glutamate [RHEA:24813]
Step 4 of 4: branched-chain-amino-acid transaminase (EC 2.6.1.42). Genes: HYN49_00800 (A0A2S1SDS1)
  L-isoleucine + 2-oxoglutarate = (S)-3-methyl-2-oxopentanoate + L-glutamate [RHEA:24801]
  L-valine + 2-oxoglutarate = 3-methyl-2-oxobutanoate + L-glutamate [RHEA:24813]
  L-leucine + 2-oxoglutarate = 4-methyl-2-oxopentanoate + L-glutamate [RHEA:18321]
